RNA processing > RNA export > TREX/THO ribonucleoparticle (RNP) trafficking complex > mRNA export adaptor activities
Glycine max, MapMan bin assignment (MapMan store resource 533)

Identifier: 16.3.2.2
Parent bin: RNA processing > RNA export > TREX/THO ribonucleoparticle (RNP) trafficking complex
Child terms with annotated genes: RNA processing > RNA export > TREX/THO ribonucleoparticle (RNP) trafficking complex > mRNA export adaptor activities > mRNA-binding adaptor (ALY/Tho4) (7); RNA processing > RNA export > TREX/THO ribonucleoparticle (RNP) trafficking complex > mRNA export adaptor activities > UAP56-associated factor (UIEF) (2)

RNA processing > RNA export > TREX/THO ribonucleoparticle (RNP) trafficking complex > mRNA export adaptor activities > mRNA-binding adaptor (ALY/Tho4) (7):
LOC100783362 LOC100817317 LOC100775827 LOC100820344 LOC100785926 LOC100801491 glyma.18g288400

RNA processing > RNA export > TREX/THO ribonucleoparticle (RNP) trafficking complex > mRNA export adaptor activities > UAP56-associated factor (UIEF) (2):
LOC100815497, LOC102659628
